# Peptidoglycan biosynthesis - Lacticaseibacillus rhamnosus GG
KEGG pathway lrg00550
Organism: Lacticaseibacillus rhamnosus GG (Prokaryotes > Bacteria > Bacilli > Lacticaseibacillus)
Projected from a reference pathway through KEGG orthologs, so not all of it need apply to this organism.
Class: Metabolism > Glycan biosynthesis and metabolism

Reactions
* UDP-N-acetyl-alpha-D-glucosamine => UDP-N-acetyl-3-(1-carboxyvinyl)-D-glucosamine. Phosphoenolpyruvate + UDP-N-acetyl-alpha-D-glucosamine <=> UDP-N-acetyl-3-(1-carboxyvinyl)-D-glucosamine + Orthophosphate (R00660, EC 2.5.1.7). Catalysed by UDP-N-acetylglucosamine 1-carboxyvinyltransferase: LRHM_2442.
* UDP-N-acetyl-3-(1-carboxyvinyl)-D-glucosamine => UDP-N-acetylmuramate. UDP-N-acetylmuramate + NAD+ <=> UDP-N-acetyl-3-(1-carboxyvinyl)-D-glucosamine + NADH + H+ (R03191, EC 1.3.1.98). Catalysed by UDP-N-acetylmuramate dehydrogenase: LRHM_0923.
* UDP-N-acetylmuramate => UDP-N-acetylmuramoyl-L-alanine. ATP + UDP-N-acetylmuramate + L-Alanine <=> ADP + Orthophosphate + UDP-N-acetylmuramoyl-L-alanine (R03193, EC 6.3.2.8). Catalysed by UDP-N-acetylmuramate--alanine ligase: LRHM_1704.
* UDP-N-acetylmuramoyl-L-alanine => UDP-N-acetylmuramoyl-L-alanyl-D-glutamate. ATP + UDP-N-acetylmuramoyl-L-alanine + D-Glutamate <=> ADP + Orthophosphate + UDP-N-acetylmuramoyl-L-alanyl-D-glutamate (R02783, EC 6.3.2.9). Catalysed by UDP-N-acetylmuramoylalanine--D-glutamate ligase: LRHM_1229.
* UDP-N-acetylmuramoyl-L-alanyl-gamma-D-glutamyl-L-lysine + D-Alanyl-D-alanine => UDPMurNAc(oyl-L-Ala-D-gamma-Glu-L-Lys-D-Ala-D-Ala). ATP + UDP-N-acetylmuramoyl-L-alanyl-gamma-D-glutamyl-L-lysine + D-Alanyl-D-alanine <=> ADP + Orthophosphate + UDPMurNAc(oyl-L-Ala-D-gamma-Glu-L-Lys-D-Ala-D-Ala) (R04573, EC 6.3.2.10). Catalysed by UDP-N-acetylmuramoyl-tripeptide--D-alanyl-D-alanine ligase: LRHM_2436.
* UDPMurNAc(oyl-L-Ala-D-gamma-Glu-L-Lys-D-Ala-D-Ala) + di-trans,poly-cis-Undecaprenyl phosphate => MurAc(oyl-L-Ala-D-gamma-Glu-L-Lys-D-Ala-D-Ala)-diphospho-undecaprenol. UDPMurNAc(oyl-L-Ala-D-gamma-Glu-L-Lys-D-Ala-D-Ala) + di-trans,poly-cis-Undecaprenyl phosphate <=> UMP + MurAc(oyl-L-Ala-D-gamma-Glu-L-Lys-D-Ala-D-Ala)-diphospho-undecaprenol (R05629, EC 2.7.8.13). Catalysed by phospho-N-acetylmuramoyl-pentapeptide-transferase: LRHM_1228.
* MurAc(oyl-L-Ala-D-gamma-Glu-L-Lys-D-Ala-D-Ala)-diphospho-undecaprenol => Undecaprenyl-diphospho-N-acetylmuramoyl-(N-acetylglucosamine)-L-alanyl-gamma-D-glutamyl-L-lysyl-D-alanyl-D-alanine. MurAc(oyl-L-Ala-D-gamma-Glu-L-Lys-D-Ala-D-Ala)-diphospho-undecaprenol + UDP-N-acetyl-alpha-D-glucosamine <=> Undecaprenyl-diphospho-N-acetylmuramoyl-(N-acetylglucosamine)-L-alanyl-gamma-D-glutamyl-L-lysyl-D-alanyl-D-alanine + UDP (R05662, EC 2.4.1.227). Catalysed by UDP-N-acetylglucosamine--N-acetylmuramyl-(pentapeptide) pyrophosphoryl-undecaprenol N-acetylglucosamine transferase: LRHM_1230.
* Undecaprenyl-diphospho-N-acetylmuramoyl-(N-acetylglucosamine)-L-alanyl-gamma-D-glutamyl-L-lysyl-D-alanyl-D-alanine => Undecaprenyl-diphospho-N-acetylmuramoyl-(N-acetylglucosamine)-L-alanyl-D-isoglutaminyl-L-lysyl-D-alanyl-D-alanine. ATP + Undecaprenyl-diphospho-N-acetylmuramoyl-(N-acetylglucosamine)-L-alanyl-gamma-D-glutamyl-L-lysyl-D-alanyl-D-alanine + Ammonia <=> ADP + Orthophosphate + Undecaprenyl-diphospho-N-acetylmuramoyl-(N-acetylglucosamine)-L-alanyl-D-isoglutaminyl-L-lysyl-D-alanyl-D-alanine (R05030, EC 6.3.5.13). Catalysed by lipid II isoglutaminyl synthase (glutamine-hydrolysing): LRHM_0236; lipid II isoglutaminyl synthase (glutamine-hydrolysing): LRHM_1115.
* UDP-N-acetylmuramoyl-L-alanyl-D-glutamate => UDP-N-acetylmuramoyl-L-alanyl-gamma-D-glutamyl-meso-2,6-diaminopimelate. ATP + UDP-N-acetylmuramoyl-L-alanyl-D-glutamate + meso-2,6-Diaminoheptanedioate <=> ADP + Orthophosphate + UDP-N-acetylmuramoyl-L-alanyl-gamma-D-glutamyl-meso-2,6-diaminopimelate (R02788, EC 6.3.2.13). Catalysed by UDP-N-acetylmuramoyl-L-alanyl-D-glutamate--2,6-diaminopimelate ligase: LRHM_0253.
* UDP-N-acetylmuramoyl-L-alanyl-gamma-D-glutamyl-meso-2,6-diaminopimelate + D-Alanyl-D-alanine => UDP-N-acetylmuramoyl-L-alanyl-D-glutamyl-6-carboxy-L-lysyl-D-alanyl-D-alanine. ATP + UDP-N-acetylmuramoyl-L-alanyl-gamma-D-glutamyl-meso-2,6-diaminopimelate + D-Alanyl-D-alanine <=> ADP + Orthophosphate + UDP-N-acetylmuramoyl-L-alanyl-D-glutamyl-6-carboxy-L-lysyl-D-alanyl-D-alanine (R04617, EC 6.3.2.10). Catalysed by UDP-N-acetylmuramoyl-tripeptide--D-alanyl-D-alanine ligase: LRHM_2436.
* UDP-N-acetylmuramoyl-L-alanyl-D-glutamyl-6-carboxy-L-lysyl-D-alanyl-D-alanine + di-trans,poly-cis-Undecaprenyl phosphate => Undecaprenyl-diphospho-N-acetylmuramoyl-L-alanyl-D-glutamyl-meso-2,6-diaminopimeloyl-D-alanyl-D-alanine. UDP-N-acetylmuramoyl-L-alanyl-D-glutamyl-6-carboxy-L-lysyl-D-alanyl-D-alanine + di-trans,poly-cis-Undecaprenyl phosphate <=> UMP + Undecaprenyl-diphospho-N-acetylmuramoyl-L-alanyl-D-glutamyl-meso-2,6-diaminopimeloyl-D-alanyl-D-alanine (R05630, EC 2.7.8.13). Catalysed by phospho-N-acetylmuramoyl-pentapeptide-transferase: LRHM_1228.
* Undecaprenyl-diphospho-N-acetylmuramoyl-L-alanyl-D-glutamyl-meso-2,6-diaminopimeloyl-D-alanyl-D-alanine => Undecaprenyl-diphospho-N-acetylmuramoyl-(N-acetylglucosamine)-L-alanyl-D-glutamyl-meso-2,6-diaminopimeloyl-D-alanyl-D-alanine. Undecaprenyl-diphospho-N-acetylmuramoyl-L-alanyl-D-glutamyl-meso-2,6-diaminopimeloyl-D-alanyl-D-alanine + UDP-N-acetyl-alpha-D-glucosamine <=> Undecaprenyl-diphospho-N-acetylmuramoyl-(N-acetylglucosamine)-L-alanyl-D-glutamyl-meso-2,6-diaminopimeloyl-D-alanyl-D-alanine + UDP (R05032, EC 2.4.1.227). Catalysed by UDP-N-acetylglucosamine--N-acetylmuramyl-(pentapeptide) pyrophosphoryl-undecaprenol N-acetylglucosamine transferase: LRHM_1230.
* UDP-N-acetyl-3-(1-carboxyvinyl)-D-glucosamine => UDP-N-acetylmuramate. UDP-N-acetylmuramate + NADP+ <=> UDP-N-acetyl-3-(1-carboxyvinyl)-D-glucosamine + NADPH + H+ (R03192, EC 1.3.1.98). Catalysed by UDP-N-acetylmuramate dehydrogenase: LRHM_0923.
* D-Alanine <=> D-Alanyl-D-alanine. ATP + 2 D-Alanine <=> ADP + Orthophosphate + D-Alanyl-D-alanine (R01150, EC 6.3.2.4). Catalysed by D-alanine-D-alanine ligase: LRHM_0148.
* di-trans,poly-cis-Undecaprenol => di-trans,poly-cis-Undecaprenyl phosphate. ATP + di-trans,poly-cis-Undecaprenol <=> ADP + di-trans,poly-cis-Undecaprenyl phosphate (R05626, EC 2.7.1.66). Catalysed by undecaprenol kinase: LRHM_1489.
* trans,trans-Farnesyl diphosphate => di-trans,poly-cis-Undecaprenyl diphosphate. trans,trans-Farnesyl diphosphate + 8 Isopentenyl diphosphate <=> di-trans,poly-cis-Undecaprenyl diphosphate + 8 Diphosphate (R06447, EC 2.5.1.31). Catalysed by undecaprenyl diphosphate synthase: LRHM_1558.
* di-trans,poly-cis-Undecaprenyl diphosphate => di-trans,poly-cis-Undecaprenyl phosphate. di-trans,poly-cis-Undecaprenyl diphosphate + H2O <=> di-trans,poly-cis-Undecaprenyl phosphate + Orthophosphate (R05627, EC 3.6.1.27). Catalysed by undecaprenyl-diphosphatase: LRHM_0828.

Other genes on the map
* LRHM_1427: carboxypeptidase [K05366; EC 2.4.99.28, 3.4.16.4]
* LRHM_1719: glycosyltransferase [K12555; EC 2.4.99.28, 3.4.16.4]
* LRHM_1274: cell division protein [K03588; EC 2.4.99.28]
* LRHM_1138: cell division membrane protein [K05837; EC 2.4.99.28]
* LRHM_1227: cell division protein FtsI [K08724]
* LRHM_1642: cell division protein FtsI [K21465]
* LRHM_0250: D-alanyl-D-alanine carboxypeptidase [K07258; EC 3.4.16.4]
* LRHM_0771: penicillin-binding protein 1B [K03693]
